Sulfur relay system - Acidothermus cellulolyticus
KEGG pathway ace04122
Organism: Acidothermus cellulolyticus (Prokaryotes > Bacteria > Actinomycetota > Acidothermus)
Projected from a reference pathway through KEGG orthologs, so not all of it need apply to this organism.
Class: Genetic Information Processing > Folding, sorting and degradation

[Interactions and regulation (reference wiring, genes placed by orthology)]
- Acel_0688 [iscS] activates Acel_0059 [TST]/Acel_1417 [TST].
- Acel_1688 [moaD]/Acel_2024 [moaD] binds Acel_1777 [moeZR].
- Acel_1688 [moaD]/Acel_2024 [moaD] activates Acel_0472 [MOCS2B].
- Acel_0688 [iscS] activates Acel_1777 [moeZR].

[Genes]
- Acel_0688: aminotransferase, class V [K04487; EC 2.8.1.7]
- Acel_0059: thiosulfate sulfurtransferase [K01011; EC 2.8.1.1, 2.8.1.2]
- Acel_1417: Thiosulfate sulfurtransferase [K01011; EC 2.8.1.1, 2.8.1.2]
- Acel_0689: tRNA (5-methylaminomethyl-2-thiouridylate)-methyltransferase [K00566; EC 2.8.1.13]
- Acel_0472: molybdopterin synthase subunit MoaE [K03635; EC 2.8.1.12]
- Acel_1648: GTP cyclohydrolase subunit MoaA [K03639; EC 4.1.99.22]
- Acel_1688: molybdopterin synthase subunit MoaD [K03636]
- Acel_2024: thiamineS protein [K03636]
- Acel_1777: UBA/THIF-type NAD/FAD binding protein [K21147; EC 2.7.7.80, 2.7.7.-, 2.8.1.11, 2.8.1.-]
- Acel_0168: GTP cyclohydrolase subunit MoaC [K03637; EC 4.6.1.17]
- Acel_0988: sulfur carrier protein ThiS [K03154]
- Acel_1687: cysteine synthase [K21148; EC 2.5.1.113]
- Acel_1689: Mov34/MPN/PAD-1 family protein [K21140; EC 3.13.1.6]
